Chloroalkane and chloroalkene degradation in Arabidopsis lyrata subsp. lyrata
Subsystem of Path2Models BMID000000141464, a genome-scale metabolic model of Arabidopsis lyrata subsp. lyrata. It holds 5 reactions and 13 genes.
The model assigns no subsystems; reactions are grouped by the KEGG pathway of their KEGG reaction, so a group may be only a fragment of its pathway. Arrows are two-way because the pipeline did not curate directions.

1. trans-3-Chloro-2-propene-1-ol:NAD+ oxidoreductase, EC 1.1.1.1
   H(+) + NADH(2-) + trans-3-Chloroallyl aldehyde ⇌ 3-chloroprop-2-en-1-ol + NAD(+)  (intracellular)
   Genes: LOC9323929 [ARALYDRAFT_314969] or LOC9329291 [ARALYDRAFT_472482] or LOC9326576 [ARALYDRAFT_472484] or LOC9329802 [ARALYDRAFT_473464] or LOC9310288 [ARALYDRAFT_489336] or LOC9299700 [ARALYDRAFT_494606] or LOC9301619 [ARALYDRAFT_494804] or LOC9323734 [ARALYDRAFT_895598]

2. cis-3-chloro-2-propene-1-ol:NAD+ oxidoreductase, EC 1.1.1.1
   H(+) + NADH(2-) + cis-3-Chloroallyl aldehyde ⇌ cis-3-chloroprop-2-en-1-ol + NAD(+)  (intracellular)
   Genes: LOC9323929 [ARALYDRAFT_314969] or LOC9329291 [ARALYDRAFT_472482] or LOC9326576 [ARALYDRAFT_472484] or LOC9329802 [ARALYDRAFT_473464] or LOC9310288 [ARALYDRAFT_489336] or LOC9299700 [ARALYDRAFT_494606] or LOC9301619 [ARALYDRAFT_494804] or LOC9323734 [ARALYDRAFT_895598]

3. Chloroacetaldehyde:NAD+ oxidoreductase, EC 1.2.1.-, 1.2.1.3
   2 H(+) + NADH(2-) + chloroacetate ⇌ chloroacetaldehyde + H2O + NAD(+)  (intracellular)
   Genes: LOC9326659 [ARALYDRAFT_472641] or LOC9323192 [ARALYDRAFT_475854] or LOC9313658 [ARALYDRAFT_485161] or LOC9303098 [ARALYDRAFT_491006] or LOC9305234 [ARALYDRAFT_912970]

4. R05237, EC 1.2.1.3
   H2O + trans-3-Chloroallyl aldehyde ⇌ 2 H(+) + 3-chloroacrylate  (intracellular)
   Genes: LOC9326659 [ARALYDRAFT_472641] or LOC9323192 [ARALYDRAFT_475854] or LOC9313658 [ARALYDRAFT_485161] or LOC9303098 [ARALYDRAFT_491006] or LOC9305234 [ARALYDRAFT_912970]

5. R05238, EC 1.2.1.3
   H2O + cis-3-Chloroallyl aldehyde ⇌ 2 H(+) + cis-3-Chloroacrylic acid  (intracellular)
   Genes: LOC9326659 [ARALYDRAFT_472641] or LOC9323192 [ARALYDRAFT_475854] or LOC9313658 [ARALYDRAFT_485161] or LOC9303098 [ARALYDRAFT_491006] or LOC9305234 [ARALYDRAFT_912970]

Genes: LOC9323929, LOC9329291, LOC9326576, LOC9329802, LOC9310288, LOC9299700, LOC9301619, LOC9323734, LOC9326659, LOC9323192, LOC9313658, LOC9303098, LOC9305234